# Purine metabolism - Listeria ivanovii subsp. ivanovii PAM 55
KEGG pathway liv00230
Organism: Listeria ivanovii subsp. ivanovii PAM 55 (Prokaryotes > Bacteria > Bacilli > Listeria)
Genes are placed on KEGG's reference pathway by orthology. The organism may not use every step.
Class: Metabolism > Nucleotide metabolism

## De novo purine biosynthesis, PRPP + glutamine => IMP (module M00048, complete in this genome)
Step 1: 5-Phospho-alpha-D-ribose 1-diphosphate + L-Glutamine => 5-Phosphoribosylamine. 5-Phosphoribosylamine + Diphosphate + L-Glutamate <=> L-Glutamine + 5-Phospho-alpha-D-ribose 1-diphosphate + H2O (R01072, EC 2.4.2.14). Catalysed by amidophosphoribosyltransferase: purF (LIV_1745).
Step 2: 5-Phosphoribosylamine => 5'-Phosphoribosylglycinamide. ATP + 5-Phosphoribosylamine + Glycine <=> ADP + Orthophosphate + 5'-Phosphoribosylglycinamide (R04144, EC 6.3.4.13). Catalysed by phosphoribosylamine---glycine ligase: purD (LIV_1741).
Step 3: 5'-Phosphoribosylglycinamide => 5'-Phosphoribosyl-N-formylglycinamide. 10-Formyltetrahydrofolate + 5'-Phosphoribosylglycinamide <=> Tetrahydrofolate + 5'-Phosphoribosyl-N-formylglycinamide (R04325, EC 2.1.2.2). Catalysed by phosphoribosylglycinamide formyltransferase 1: purN (LIV_1743).
Step 4: 5'-Phosphoribosyl-N-formylglycinamide => 2-(Formamido)-N1-(5'-phosphoribosyl)acetamidine. ATP + 5'-Phosphoribosyl-N-formylglycinamide + L-Glutamine + H2O <=> ADP + Orthophosphate + 2-(Formamido)-N1-(5'-phosphoribosyl)acetamidine + L-Glutamate (R04463, EC 6.3.5.3). Catalysed by phosphoribosylformylglycinamidine synthase subunit PurS: LIV_1748; phosphoribosylformylglycinamidine synthase subunit PurQ / glutaminase: purL (LIV_1747); phosphoribosylformylglycinamidine synthase subunit PurL: purQ (LIV_1746).
Step 5: 2-(Formamido)-N1-(5'-phosphoribosyl)acetamidine => Aminoimidazole ribotide. ATP + 2-(Formamido)-N1-(5'-phosphoribosyl)acetamidine <=> ADP + Orthophosphate + Aminoimidazole ribotide (R04208, EC 6.3.3.1). Catalysed by phosphoribosylformylglycinamidine cyclo-ligase: purM (LIV_1744).
Step 6: Aminoimidazole ribotide => 5-Carboxyamino-1-(5-phospho-D-ribosyl)imidazole. ATP + Aminoimidazole ribotide + HCO3- <=> ADP + Orthophosphate + 5-Carboxyamino-1-(5-phospho-D-ribosyl)imidazole (R07404, EC 6.3.4.18). Catalysed by 5-(carboxyamino)imidazole ribonucleotide synthase: purK (LIV_1751).
Step 7: 5-Carboxyamino-1-(5-phospho-D-ribosyl)imidazole <=> 1-(5-Phospho-D-ribosyl)-5-amino-4-imidazolecarboxylate (R07405, EC 5.4.99.18). Catalysed by 5-(carboxyamino)imidazole ribonucleotide mutase: purE (LIV_1752).
Step 8: 1-(5-Phospho-D-ribosyl)-5-amino-4-imidazolecarboxylate <=> 1-(5'-Phosphoribosyl)-5-amino-4-(N-succinocarboxamide)-imidazole. ATP + 1-(5-Phospho-D-ribosyl)-5-amino-4-imidazolecarboxylate + L-Aspartate <=> ADP + Orthophosphate + 1-(5'-Phosphoribosyl)-5-amino-4-(N-succinocarboxamide)-imidazole (R04591, EC 6.3.2.6). Catalysed by phosphoribosylaminoimidazole-succinocarboxamide synthase: purC (LIV_1749).
Step 9: 1-(5'-Phosphoribosyl)-5-amino-4-(N-succinocarboxamide)-imidazole <=> 1-(5'-Phosphoribosyl)-5-amino-4-imidazolecarboxamide. 1-(5'-Phosphoribosyl)-5-amino-4-(N-succinocarboxamide)-imidazole <=> Fumarate + 1-(5'-Phosphoribosyl)-5-amino-4-imidazolecarboxamide (R04559, EC 4.3.2.2). Catalysed by adenylosuccinate lyase: purB (LIV_1750).
Step 10: 1-(5'-Phosphoribosyl)-5-amino-4-imidazolecarboxamide => 1-(5'-Phosphoribosyl)-5-formamido-4-imidazolecarboxamide. 10-Formyltetrahydrofolate + 1-(5'-Phosphoribosyl)-5-amino-4-imidazolecarboxamide <=> Tetrahydrofolate + 1-(5'-Phosphoribosyl)-5-formamido-4-imidazolecarboxamide (R04560, EC 2.1.2.3). Catalysed by phosphoribosylaminoimidazolecarboxamide formyltransferase / IMP cyclohydrolase: purH (LIV_1742).
Step 11: 1-(5'-Phosphoribosyl)-5-formamido-4-imidazolecarboxamide <=> IMP. IMP + H2O <=> 1-(5'-Phosphoribosyl)-5-formamido-4-imidazolecarboxamide (R01127, EC 3.5.4.10). Catalysed by phosphoribosylaminoimidazolecarboxamide formyltransferase / IMP cyclohydrolase: purH.

## Guanine ribonucleotide biosynthesis, IMP => GDP,GTP (module M00050, complete in this genome)
Step 1: IMP => Xanthosine 5'-phosphate. IMP + NAD+ + H2O <=> Xanthosine 5'-phosphate + NADH + H+ (R01130, EC 1.1.1.205). Catalysed by IMP dehydrogenase: LIV_0114, guaB (LIV_2710).
Step 2: Xanthosine 5'-phosphate => GMP. ATP + Xanthosine 5'-phosphate + Ammonia <=> AMP + Diphosphate + GMP (R01230, EC 6.3.5.2). Catalysed by GMP synthase (glutamine-hydrolysing): guaA (LIV_1037). Alternatively: ATP + Xanthosine 5'-phosphate + L-Glutamine + H2O <=> AMP + Diphosphate + GMP + L-Glutamate (R01231, EC 6.3.5.2). Catalysed by GMP synthase (glutamine-hydrolysing): guaA.
Step 3: GMP <=> GDP. ATP + GMP <=> ADP + GDP (R00332, EC 2.7.4.8). Catalysed by guanylate kinase: LIV_1803.
Step 4: GDP <=> GTP. ATP + GDP <=> ADP + GTP (R00330, EC 2.7.4.6). Catalysed by nucleoside-diphosphate kinase: ndk (LIV_1909).

## Adenine ribonucleotide biosynthesis, IMP => ADP,ATP (module M00049, complete in this genome)
Step 1: IMP => N6-(1,2-Dicarboxyethyl)-AMP. GTP + IMP + L-Aspartate <=> GDP + Orthophosphate + N6-(1,2-Dicarboxyethyl)-AMP (R01135, EC 6.3.4.4). Catalysed by adenylosuccinate synthase: purA (LIV_0053).
Step 2: N6-(1,2-Dicarboxyethyl)-AMP => AMP. N6-(1,2-Dicarboxyethyl)-AMP <=> Fumarate + AMP (R01083, EC 4.3.2.2). Catalysed by adenylosuccinate lyase: purB.
Step 3: AMP <=> ADP. ATP + AMP <=> 2 ADP (R00127, EC 2.7.4.3). Catalysed by adenylate kinase: adk (LIV_2522).
Step 4: ADP <=> ATP. ATP + NDP <=> ADP + Nucleoside triphosphate (R00331, EC 2.7.4.6). Catalysed by nucleoside-diphosphate kinase: ndk.

## Deoxyribonucleotide biosynthesis, ADP/GDP/CDP/UDP => dATP/dGTP/dCTP/dUTP (module M00053, complete in this genome)
Step 1: ADP => dADP. dADP + Thioredoxin disulfide + H2O <=> Thioredoxin + ADP (R02017, EC 1.17.4.1). Catalysed by ribonucleoside-diphosphate reductase alpha chain: LIV_2145; ribonucleoside-diphosphate reductase beta chain: LIV_2144.
Step 2: dADP <=> dATP. ATP + dADP <=> ADP + dATP (R01137, EC 2.7.4.6). Catalysed by nucleoside-diphosphate kinase: ndk.
Step 3: New starting compound: GDP => dGDP. dGDP + Thioredoxin disulfide + H2O <=> GDP + Thioredoxin (R02019, EC 1.17.4.1). Catalysed by ribonucleoside-diphosphate reductase alpha chain: LIV_2145; ribonucleoside-diphosphate reductase beta chain: LIV_2144.
Step 4: dGDP <=> dGTP. ATP + dGDP <=> ADP + dGTP (R01857, EC 2.7.4.6). Catalysed by nucleoside-diphosphate kinase: ndk.
Step 5: New starting compound: CDP => dCDP. dCDP + Thioredoxin disulfide + H2O <=> Thioredoxin + CDP (R02024, EC 1.17.4.1). Catalysed by ribonucleoside-diphosphate reductase alpha chain: LIV_2145; ribonucleoside-diphosphate reductase beta chain: LIV_2144.
Step 6: dCDP => dCTP. ATP + dCDP <=> ADP + dCTP (R02326, EC 2.7.4.6). Catalysed by nucleoside-diphosphate kinase: ndk.
Step 7: New starting compound: UDP => dUDP. dUDP + Thioredoxin disulfide + H2O <=> Thioredoxin + UDP (R02018, EC 1.17.4.1). Catalysed by ribonucleoside-diphosphate reductase alpha chain: LIV_2145; ribonucleoside-diphosphate reductase beta chain: LIV_2144.
Step 8: dUDP => dUTP. ATP + dUDP <=> ADP + dUTP (R02331, EC 2.7.4.6). Catalysed by nucleoside-diphosphate kinase: ndk.

## Further reactions
  Adenosine => Inosine. Adenosine + H2O <=> Inosine + Ammonia (R01560, EC 3.5.4.4). Catalysed by adenosine deaminase: LIV_0695, LIV_2735.
  Inosine <=> Hypoxanthine. Inosine + Orthophosphate <=> Hypoxanthine + alpha-D-Ribose 1-phosphate (R01863, EC 2.4.2.1). Catalysed by purine-nucleoside phosphorylase: pnp (LIV_1933), LIV_2734; purine-nucleoside phosphorylase: deoD (LIV_1832).
  Guanosine <=> Guanine. Guanosine + Orthophosphate <=> Guanine + alpha-D-Ribose 1-phosphate (R02147, EC 2.4.2.1). Catalysed by purine-nucleoside phosphorylase: pnp, LIV_2734; purine-nucleoside phosphorylase: deoD.
  D-Ribose 5-phosphate => 5-Phospho-alpha-D-ribose 1-diphosphate. ATP + D-Ribose 5-phosphate <=> AMP + 5-Phospho-alpha-D-ribose 1-diphosphate (R01049, EC 2.7.6.1). Catalysed by ribose-phosphate pyrophosphokinase: prs (LIV_0169), prs (LIV_0414).
  1-(5'-Phosphoribosyl)-5-amino-4-imidazolecarboxamide <=> 5-Amino-4-imidazolecarboxyamide. 1-(5'-Phosphoribosyl)-5-amino-4-imidazolecarboxamide + Diphosphate <=> 5-Amino-4-imidazolecarboxyamide + 5-Phospho-alpha-D-ribose 1-diphosphate (R04378, EC 2.4.2.7). Catalysed by adenine phosphoribosyltransferase: apt (LIV_1480).
  Adenine => Hypoxanthine. Adenine + H2O <=> Hypoxanthine + Ammonia (R01244, EC 3.5.4.2). Catalysed by adenine deaminase: adeC (LIV_1718).
  Adenine <=> Deoxyadenosine. Deoxyadenosine + Orthophosphate <=> Adenine + 2-Deoxy-D-ribose 1-phosphate (R02557, EC 2.4.2.1). Catalysed by purine-nucleoside phosphorylase: pnp, LIV_2734; purine-nucleoside phosphorylase: deoD.
  dAMP <=> dADP. ATP + dAMP <=> ADP + dADP (R01547, EC 2.7.4.3). Catalysed by adenylate kinase: adk.
  Deoxyadenosine => Deoxyinosine. Deoxyadenosine + H2O <=> Deoxyinosine + Ammonia (R02556, EC 3.5.4.4). Catalysed by adenosine deaminase: LIV_0695, LIV_2735.
  Deoxyinosine <=> Hypoxanthine. Deoxyinosine + Orthophosphate <=> Hypoxanthine + 2-Deoxy-D-ribose 1-phosphate (R02748, EC 2.4.2.1). Catalysed by purine-nucleoside phosphorylase: pnp, LIV_2734; purine-nucleoside phosphorylase: deoD.
  AMP <=> Adenine. AMP + Diphosphate <=> Adenine + 5-Phospho-alpha-D-ribose 1-diphosphate (R00190, EC 2.4.2.7). Catalysed by adenine phosphoribosyltransferase: apt.
  Adenosine <=> Adenine. Adenosine + Orthophosphate <=> Adenine + alpha-D-Ribose 1-phosphate (R01561, EC 2.4.2.1). Catalysed by purine-nucleoside phosphorylase: pnp, LIV_2734; purine-nucleoside phosphorylase: deoD.
  Xanthine => Xanthosine 5'-phosphate. Xanthosine 5'-phosphate + Diphosphate <=> Xanthine + 5-Phospho-alpha-D-ribose 1-diphosphate (R02142, EC 2.4.2.22). Catalysed by xanthine phosphoribosyltransferase: LIV_1862.
  Xanthosine <=> Xanthine. Xanthosine + Orthophosphate <=> Xanthine + alpha-D-Ribose 1-phosphate (R02297, EC 2.4.2.1). Catalysed by purine-nucleoside phosphorylase: pnp, LIV_2734; purine-nucleoside phosphorylase: deoD.
  Carbamoyl phosphate => HCO3- + Ammonia. ATP + Ammonia + HCO3- <=> ADP + Carbamoyl phosphate + H2O (R00150, EC 2.7.2.2). Catalysed by carbamate kinase: LIV_0037.
  P1,P4-Bis(5'-adenosyl)tetraphosphate => ADP. P1,P4-Bis(5'-adenosyl)tetraphosphate + H2O <=> 2 ADP (R00125, EC 3.6.1.41). Catalysed by bis(5'-nucleosyl)-tetraphosphatase (symmetrical): LIV_1443.
  ATP => dATP. ATP + Formate <=> dATP + CO2 + H2O (R11634, EC 1.1.98.6). Catalysed by ribonucleoside-triphosphate reductase (formate): LIV_0256.
  Guanine => GMP. GMP + Diphosphate <=> Guanine + 5-Phospho-alpha-D-ribose 1-diphosphate (R01229, EC 2.4.2.22). Catalysed by xanthine phosphoribosyltransferase: LIV_1862.
  dGMP <=> dGDP. ATP + dGMP <=> ADP + dGDP (R02090, EC 2.7.4.8). Catalysed by guanylate kinase: LIV_1803.
  N6-Succino-2-amino-2'-deoxyadenylate => dZMP. N6-Succino-2-amino-2'-deoxyadenylate <=> dZMP + Fumarate (R12851, EC 4.3.2.2). Catalysed by adenylosuccinate lyase: purB.
  dZMP => dZDP. dZMP + ATP <=> dZDP + ADP (R12852, EC 2.7.4.8). Catalysed by guanylate kinase: LIV_1803.
  dZDP => dZTP. dZDP + ATP <=> dZTP + ADP (R12853, EC 2.7.4.6). Catalysed by nucleoside-diphosphate kinase: ndk.
  Deoxyguanosine <=> Guanine. Deoxyguanosine + Orthophosphate <=> Guanine + 2-Deoxy-D-ribose 1-phosphate (R01969, EC 2.4.2.1). Catalysed by purine-nucleoside phosphorylase: pnp, LIV_2734; purine-nucleoside phosphorylase: deoD.
  dGTP => Deoxyguanosine. dGTP + H2O <=> Deoxyguanosine + Triphosphate (R01856, EC 3.1.5.1). Catalysed by dGTPase: LIV_2575.
  GTP => Guanosine 3'-diphosphate 5'-triphosphate. ATP + GTP <=> AMP + Guanosine 3'-diphosphate 5'-triphosphate (R00429, EC 2.7.6.5). Catalysed by GTP diphosphokinase / guanosine-3',5'-bis(diphosphate) 3'-diphosphatase: relA (LIV_1479); GTP pyrophosphokinase: LIV_0734, LIV_0914.
  Guanosine 3',5'-bis(diphosphate) <=> GDP. Guanosine 3',5'-bis(diphosphate) + H2O <=> GDP + Diphosphate (R00336, EC 3.1.7.2). Catalysed by GTP diphosphokinase / guanosine-3',5'-bis(diphosphate) 3'-diphosphatase: relA.
  GTP => dGTP. GTP + Formate <=> dGTP + CO2 + H2O (R11633, EC 1.1.98.6). Catalysed by ribonucleoside-triphosphate reductase (formate): LIV_0256.
  IDP <=> ITP. ATP + IDP <=> ADP + ITP (R00722, EC 2.7.4.6). Catalysed by nucleoside-diphosphate kinase: ndk.
  ADP-ribose => D-Ribose 5-phosphate. ADP-ribose + H2O <=> AMP + D-Ribose 5-phosphate (R01054, EC 3.6.1.13, 3.6.1.-). Catalysed by ADP-ribose diphosphatase: LIV_1947.
  alpha-D-Ribose 1-phosphate <=> D-Ribose 5-phosphate (R01057, EC 5.4.2.2, 5.4.2.7). Catalysed by phosphoglucomutase: LIV_2382; phosphopentomutase: drm (LIV_1934).
  dIDP <=> dITP. ATP + dIDP <=> ADP + dITP (R03530, EC 2.7.4.6). Catalysed by nucleoside-diphosphate kinase: ndk.
  2',3'-Cyclic AMP => 3'-AMP. 2',3'-Cyclic AMP + H2O <=> 3'-AMP (R03537, EC 3.1.4.16). Catalysed by 2',3'-cyclic-nucleotide 2'-phosphodiesterase: LIV_1352.
  2',3'-Cyclic GMP => Guanosine 3'-phosphate. 2',3'-Cyclic GMP + H2O <=> Guanosine 3'-phosphate (R05135, EC 3.1.4.16). Catalysed by 2',3'-cyclic-nucleotide 2'-phosphodiesterase: LIV_1352.

## Modules complete in this genome
  De novo purine biosynthesis, PRPP + glutamine => IMP (M00048)
  Adenine ribonucleotide biosynthesis, IMP => ADP,ATP (M00049)
  Guanine ribonucleotide biosynthesis, IMP => GDP,GTP (M00050)
  Deoxyribonucleotide biosynthesis, ADP/GDP/CDP/UDP => dATP/dGTP/dCTP/dUTP (M00053)
  PRPP biosynthesis, ribose-5P => PRPP (M00005)
